xyloglucan biosynthesis

Organism: Oryza rufipogon
Source: OrufipogonCyc enzyme list, placed on PMN pathways by enzyme name (computationally predicted pathway/genome database)

Identifier: PWY-5936
Pathway class: Polysaccharide Biosynthesis
Evidence in the reference record: experimental
References: PMID 17011813, 12837954, 12032363

Summary (from the reference record of this pathway):
General Background Xyloglucan is the major component of the hemicellulose in cell walls of dicotyledon type I and non-graminaceous monocotyledons plants. It also exists in some seeds of trees growing in the tropical zone. Xyloglucan interacts with cellulose microfibrils via hydrogen bonds to form a structural network that is assumed to play a key role in cell wall integrity. Cross-linking between the xyloglucan chains is a major factor in the stability of the resulting three-dimensional matrix. Xyloglucan has a backbone of β-1,4-linked glucose residues, most of which are substituted in C-6 by α-D-xylosyl residues [PMID 8252539]. Some of the xylosyl residues are further substituted by (1,2)-β-D-galactosyl residues, and some of the galactosyl residues are capped by (1,2)-α-L-fucose [PMID 12837954, 17011813]. A common terminology uses G for basic non-substituted glucosyl units within a xylosylglycan, X for glucose residues substituted by α-D-xylose, L for glucose residues substituted by α-D-xylose and β-D-galactose, and F for glucose residues substituted by α-D-xylose, β-D-galactose and α-L-fucose. Fucosyl residues are typically absent from seed xyloglucans but present on the xyloglucans in the vegatative portions of the same plant. Most xylosylglucans consist of repeating heptasaccharide XXXG units. The average molecular weight of xyloglucan is more than 50 000. About This Pathway The biosynthesis of xyloglucan is still not well understood. It is well established that xyloglucan is assembled within Golgi stacks and transported in Golgi-derived vesicles to the cell wall. The glucan synthase that is involved in xyloglucan synthesis is likely encoded by AT3G28180 gene, characterized from Nasturtium and Arabidopsis [PMID 17488821]. Three xyloglucan 6-xylosyltransferase enzymes that catalyze the transfer of xylose from UDP-α-D-xylose onto β(1,4)-linked glucan chains have been reported from Arabidopsis thaliana [PMID 12032363, 16982611, 18557833]. Two of the enzymes (AT3G62720 and AT4G02500) were shown to preferentially add one xylose to unsubstituted glucans at the second position from the non-reducing end. When using cellohexaose (GGGGGG), the preferred substrate, the enzymes produced mostly GGXGGG, with GGXXGG also formed after long incubations with a high substrate ratio [PMID 16982611]. While the activity of the third enzyme, AT1G74380, has not been well characterized, it has been shown that a mutant lacking it shows a reduced xyloglucan content [PMID 18557833]. A xyloglucan galactosyltransferase (AT2G20370) that attaches an α-L-D-galactose residue specifically to the third xylose residue within the XXXG core structure has been reported from Arabidopsis [PMID 12837954]. Other galactosyltransferases may be necessary for galactosylation of other opsitions [PMID 15020758]. Finally, the Arabidopsis xyloglucan α-1,2-fucosyltransferase (AT2G03220) that attaches an α-L-fucose residue to the third xylose residue within the XXXG core structure has been identified and characterized [PMID 11854459].

Reaction steps:
1. UDP-α-D-glucose + a 1,4-β-D-glucan => a 1,4-β-D-glucan + UDP (EC 2.4.1.168; RXN-12419)
   no enzyme is linked to this step in the database
2. a 1,4-β-D-glucan + UDP-α-D-xylose => a GXGG xylogulcan + UDP (EC 2.4.2.39; RXN-9461)
   enzyme: xyloglucan 6-xylosyltransferase, encoded by ORUFI09G11790, ORUFI10G00610, ORUFI02G19970, ORUFI10G09340, ORUFI10G12870, ORUFI02G32350, ORUFI11G08120, ORUFI07G01640, ORUFI11G17600, ORUFI12G03430, ORUFI07G11830, ORUFI03G14790, ORUFI01G35440, ORUFI03G15180, ORUFI03G15190, ORUFI05G23740, ORUFI08G08960, ORUFI03G37060
3. a GXGG xylogulcan + 2 UDP-α-D-xylose => an XXXG xylogulcan + 2 UDP + 2 H+ (EC 2.4.2.39; RXN-12415)
   enzyme: xyloglucan 6-xylosyltransferase, encoded by ORUFI09G11790, ORUFI10G00610, ORUFI02G19970, ORUFI10G09340, ORUFI10G12870, ORUFI02G32350, ORUFI11G08120, ORUFI07G01640, ORUFI11G17600, ORUFI12G03430, ORUFI07G11830, ORUFI03G14790, ORUFI01G35440, ORUFI03G15180, ORUFI03G15190, ORUFI05G23740, ORUFI08G08960, ORUFI03G37060
4. UDP-α-D-galactose + an XXXG xylogulcan => an XXLG xylogulcan + UDP (RXN-9462)
   enzyme: xyloglucan galactosyltransferase, encoded by ORUFI06G14710, ORUFI10G09780, ORUFI10G12930, ORUFI10G12960, ORUFI10G12970, ORUFI10G12980, ORUFI10G19220, ORUFI04G24020, ORUFI01G11790, ORUFI12G07230, ORUFI03G03180, ORUFI03G03210, ORUFI12G18320
5. UDP-α-D-galactose + an XXLG xylogulcan => an XLLG xylogulcan + UDP (RXN-12418)
   no enzyme is linked to this step in the database
6. GDP-β-L-fucose + an XLLG xylogulcan => an XLFG xylogulcan + GDP + H+ (EC 2.4.1; RXN-9463)
   no enzyme is linked to this step in the database

Genes (31): ORUFI09G11790, ORUFI10G00610, ORUFI02G19970, ORUFI10G09340, ORUFI10G12870, ORUFI02G32350, ORUFI11G08120, ORUFI07G01640, ORUFI11G17600, ORUFI12G03430, ORUFI07G11830, ORUFI03G14790, ORUFI01G35440, ORUFI03G15180, ORUFI03G15190, ORUFI05G23740, ORUFI08G08960, ORUFI03G37060, ORUFI06G14710, ORUFI10G09780, ORUFI10G12930, ORUFI10G12960, ORUFI10G12970, ORUFI10G12980, ORUFI10G19220, ORUFI04G24020, ORUFI01G11790, ORUFI12G07230, ORUFI03G03180, ORUFI03G03210, ORUFI12G18320
